Predicted complex PFK1-PFK2-RSP5-RUP1 and others
Organism: Saccharomyces cerevisiae S288C
Complex Portal accession: CPX-27487

Components:
PFK1 (ATP-dependent 6-phosphofructokinase subunit alpha, UniProt P16861)
PFK2 (ATP-dependent 6-phosphofructokinase subunit beta, UniProt P16862)
RSP5 (E3 ubiquitin-protein ligase RSP5, UniProt P39940)
WWM1 (WW domain-containing protein WWM1, UniProt P43582)
UBP2 (Ubiquitin carboxyl-terminal hydrolase 2, UniProt Q01476)
RUP1 (UBA domain-containing protein RUP1, UniProt Q12242)

Evidence: machine learning method evidence used in automatic assertion (ECO:0008004)